# BnaCnng39660D targets

Organism: Brassica napus
Source: PlantRegMap
Method: promoter motif matches that lie in conserved elements or pass the FunTFBS conservation filter

Targets with a functional binding site (FunTFBS) (229):
BnaC03g40500D, BnaC01g38020D, BnaA04g06670D, BnaA01g28270D, BnaA09g50000D, BnaC06g19700D, BnaC04g42060D, BnaA07g23180D, BnaA08g27350D, BnaA03g01110D, BnaA03g51910D, BnaA09g10840D, BnaC04g33590D, BnaC07g22030D, BnaAnng26090D, BnaA06g37990D, BnaA05g35930D, BnaC02g02860D, BnaA04g23490D, BnaC04g05620D, BnaC04g33600D, BNAC03G46860D, BnaA08g30730D, BnaA08g23510D, BnaA07g35300D,
BnaC08g22590D, BnaCnng39070D, BnaA03g27370D, BnaC03g31790D, BnaA07g12700D, BnaA06g19690D, BnaC03g24920D, BnaA09g43610D, BNAA02G21600D, BnaA01g26190D, BnaCnng60350D, BnaC01g20710D, BnaA09g31750D, BnaC03g40570D, BnaA07g28410D, BnaC05g12790D, BnaC05g10980D, BnaA05g13230D, BnaC07g42530D, BnaA07g08070D, BnaA04g07440D, BnaAnng16380D, BnaA06g14460D, BnaA04g28820D, BnaA05g17900D,
BnaCnng66390D, BnaA05g08960D, BNAC05G32780D, BnaC02g40340D, BnaCnng37260D, BnaC06g31170D, BnaA09g37220D, BnaC01g36430D, BnaA07g23860D, BnaA05g05760D, BnaC01g39570D, BnaA10g11870D, BnaA02g09760D, BnaC03g48580D, BnaA07g21840D, BnaC03g07200D, BnaA08g20800D, BnaC01g26270D, BnaA04g00370D, BnaC01g36040D, BnaC09g15730D, BnaC08g28940D, BnaCnng56530D, BnaA03g01870D, BnaA09g10830D,
BnaCnng04110D, BnaA04g18800D, BnaA02g34370D, BnaC04g29650D, BnaC06g40410D, BnaA03g50800D, BnaCnng49660D, BnaC03g22360D, BnaA01g09710D, BNAC03G43430D, BnaCnng35050D, BnaA09g32880D, BnaA04g26630D, BnaC01g41090D, BnaC03g67010D, BnaC07g23440D, BnaCnng62110D, BnaC05g29240D, BnaA08g27720D, BnaA09g20850D, BnaA01g08640D, BnaA04g00360D, BnaA03g47670D, BnaC08g17030D, BnaC01g36440D,
BnaC09g32930D, BnaC01g08110D, BnaA05g21980D, BnaCnng62100D, BnaA03g26840D, BnaA07g21300D, BnaC02g05790D, BNAC09G43050D, BnaA05g11530D, BnaCnng24840D, BnaCnng52880D, BnaC05g29840D, BnaA02g08920D, BnaC03g22870D, BnaA03g50070D, BnaA05g24740D, BnaA04g12100D, BnaC01g33510D, BnaA03g22170D, BnaC02g43610D, BnaC05g30500D, BnaA07g35480D, BnaA01g28930D, BnaAnng09580D, BnaC06g11400D,
BnaA06g33910D, BnaC08g24870D, BnaC01g00790D, BnaA09g24370D, BnaC02g30930D, BnaC06g27360D, BnaA06g11250D, BnaA08g17260D, BnaC02g01880D, BnaC02g43290D, BnaA09g02000D, BnaA08g07230D, BnaA09g00180D, BnaC09g10370D, BnaA08g23520D, BnaC05g13840D, BnaC05g47230D, BnaC03g70710D, BnaC05g43310D, BnaC08g00520D, BnaAnng40600D, BnaC02g45520D, BnaC02g39400D, BnaC08g18230D, BnaC03g34340D,
BnaA03g35430D, BnaC08g17020D, BnaCnng66250D, BnaC04g13510D, BnaA03g30420D, BnaC05g43300D, BnaC01g11390D, BnaC05g16610D, BnaA07g16150D, BnaC08g37490D, BnaC07g48470D, BnaC02g12850D, BnaC01g11880D, BnaC08g38480D, BnaC05g18110D, BnaA09g48370D, BnaA09g45140D, BnaAnng27620D, BnaC08g45900D, BnaAnng00840D, BnaC06g35710D, BnaA04g02330D, BnaC06g29480D, BnaC02g12860D, BnaA01g06730D,
BnaA10g15380D, BnaC06g43110D, BnaCnng49670D, BnaC03g40580D, BnaC06g42550D, BnaC09g18480D, BnaC01g37230D, BnaC05g15860D, BnaA03g23240D, BnaA07g25890D, BnaA10g07780D, BnaA03g02930D, BnaC02g33420D, BnaA03g30940D, BnaC05g01520D, BnaA09g44800D, BnaA05g19260D, BnaC03g04330D, BnaC03g27460D, BnaC04g24020D, BnaC08g19220D, BnaC07g07370D, BnaC05g29830D, BnaA02g06330D, BNAA03G41150D,
BnaC04g43010D, BnaC07g06010D, BnaA09g32890D, BnaA03g46440D, BnaC03g76540D, BnaA06g38280D, BnaC07g23450D, BnaA03g01850D, BnaC02g11380D, BnaA02g04190D, BnaA09g54920D, BnaCnng01900D, BNAC03G41230D, BnaC04g14990D, BnaC06g14230D, BnaUnng00180D, BnaCnng68100D, BnaA02g19940D, BnaCnng76110D, BnaA05g36200D, BnaC06g23430D, BnaC02g23260D, BnaCnng77590D, BnaA03g51460D, BnaA03g23030D,
BnaC06g12710D, BnaA06g15030D, BnaC05g13130D, BnaC04g55770D
